Organism: Prunus avium

Inferred computationally, by protein orthology, from the curated rice pathway; names of forms and residue numbers follow that pathway's proteins.

Steps in order:

Step 1: Fructose 1,6-bisphosphate <=> dihydroxyacetone phosphate + glyceraldehyde 3-phosphate [cytosol]
F1,6PP -> DHAP + GA3P
Compartment: cytosol
Enzyme or catalyst: fructose-bisphosphate aldolase, fructose-bisphosphate aldolase activity (EC 4.1.2.13)
Where:
  F1,6PP = beta-D-fructofuranose 1,6-bisphosphate(4-)
  DHAP = glycerone phosphate(2-)
  GA3P = D-glyceraldehyde 3-phosphate(2-)
  fructose-bisphosphate aldolase = any of Homologues of fructose-bisphospate aldolase (LOC_OS01G67860.1)
  Homologues of fructose-bisphospate aldolase (LOC_OS01G67860.1) = any of Pav_sc0003283.1_g010.1.mk, Pav_sc0007928.1_g010.1.mk
Followed by: step 2
Leads on, in another pathway, to: Fructose-bisphosphatase; D-glyceraldehyde 3-phosphate <=> dihydroxyacetone phosphate

Step 2: D-glyceraldehyde 3-phosphate + NAD+ + orthophosphate <=> 1,3-bisphospho-D-glycerate + NADH + H+ [cytosol]
GA3P + NAD+ + Pi -> 1,3BPG + NADH + H+
Compartment: cytosol
Enzyme or catalyst: Homologues of glyceraldehyde-3-phosphate dehydrogenase (LOC_OS08G03290.1), glyceraldehyde-3-phosphate dehydrogenase (NAD+) (phosphorylating) activity (EC 1.2.1.12)
Where:
  1,3BPG = 3-phosphonato-D-glyceroyl phosphate(4-)
  Homologues of glyceraldehyde-3-phosphate dehydrogenase (LOC_OS08G03290.1) = any of Pav_sc0000261.1_g180.1.mk, Pav_sc0000351.1_g490.1.mk
Followed by: step 3
Leads on, in another pathway, to: 1,3-bisphospho-D-glycerate + ADP <=> 3-phosphoglycerate + ATP; Fructose 1,6-bisphosphate <=> dihydroxyacetone phosphate + glyceraldehyde 3-phosphate

Step 3: 1,3-bisphospho-D-glycerate + ADP <=> 3-phosphoglycerate + ATP [cytosol]
1,3BPG + ADP -> 3PG + ATP
Compartment: cytosol
Enzyme or catalyst: phosphoglycerate kinase, phosphoglycerate kinase activity (EC 2.7.2.3)
Where:
  3PG = 3-phosphonato-D-glycerate(3-)
  phosphoglycerate kinase = any of Pav_sc0000672.1_g120.1.mk
Leads on, in another pathway, to: Glyceraldehyde-3-phosphate dehydrogenase (NAD(P)) (phosphorylating)

Participating genes (5): Pav_sc0000261.1_g180.1.mk, Pav_sc0000351.1_g490.1.mk, Pav_sc0000672.1_g120.1.mk, Pav_sc0003283.1_g010.1.mk, Pav_sc0007928.1_g010.1.mk

These steps make up the pathway: Cytosolic glycolysis
Plant Reactome R-PAV-1119570; GO: glycolytic process (GO:0006096)

Parent pathway: Carbohydrate metabolism